Organism: Comamonas thiooxydans. Proteins placed by automatic annotation (unreviewed entries).

Member: tRNA (guanine(46)-N(7))-methyltransferase (EC 2.1.1.33). Genes: trmB (P608_06210, A0A096EH84)
  guanosine(46) in tRNA + S-adenosyl-L-methionine = N(7)-methylguanosine(46) in tRNA + S-adenosyl-L-homocysteine [RHEA:42708]

Pathway: N(7)-methylguanine-tRNA biosynthesis (trna modification) in Comamonas thiooxydans.
